# RNA processing > RNA modification > tRNA maturation > tRNA methylation > tRNA adenine-methyltransferase (TRM13)

Organism: Arabidopsis thaliana
Source: MapMan bin assignment (MapMan store resource 532)

Genes assigned to this bin (1):
- AT4G01880 (methyltransferase)

Identifier: 16.2.4.12.12
Parent bin: RNA processing > RNA modification > tRNA maturation > tRNA methylation
